Organism: Panicum virgatum
Source: SwitchgrassCyc enzyme list, placed on PMN pathways by enzyme name (computationally predicted pathway/genome database)

Reactions in order:
1. GTP + H2O => H+ + formate + 7,8-dihydroneopterin 3'-triphosphate (EC 3.5.4.16)
   enzyme: GTP cyclohydrolase I, encoded by Pavir.7KG381000, Pavir.7NG425800
2. 7,8-dihydroneopterin 3'-triphosphate + H2O => H+ + 7,8-dihydroneopterin 3'-phosphate + diphosphate (EC 3.6.1.67)
   no enzyme is linked to this step in the database
3. 7,8-dihydroneopterin 3'-phosphate + H2O => D-erythro-7,8-dihydroneopterin + phosphate (EC 3.6.1)
   no enzyme is linked to this step in the database
4. D-erythro-7,8-dihydroneopterin => glycolaldehyde + 6-(hydroxymethyl)-7,8-dihydropterin (EC 4.1.2.25)
   enzyme: dihydroneopterin aldolase, encoded by Pavir.6NG358900, Pavir.2KG419645, Pavir.6KG405400, Pavir.2NG391500
5. 6-(hydroxymethyl)-7,8-dihydropterin + ATP => H+ + (7,8-dihydropterin-6-yl)methyl diphosphate + AMP (EC 2.7.6.3)
   enzyme: 2-amino-4-hydroxy-6-hydroxymethyldihydropteridine diphosphokinase, encoded by Pavir.2KG552200, Pavir.2KG552100, Pavir.5NG218500, Pavir.9KG108900, Pavir.5KG192214, Pavir.2NG591520

Genes (12): Pavir.7KG381000, Pavir.7NG425800, Pavir.6NG358900, Pavir.2KG419645, Pavir.6KG405400, Pavir.2NG391500, Pavir.2KG552200, Pavir.2KG552100, Pavir.5NG218500, Pavir.9KG108900, Pavir.5KG192214, Pavir.2NG591520

Pathway name: 6-hydroxymethyl-dihydropterin diphosphate biosynthesis I

Identifier: PWY-6147
Pathway class: 6-Hydroxymethyl-Dihydropterin Diphosphate Biosynthesis
Evidence in the reference record: experimental

Summary (from the reference record of this pathway):
6-hydroxymethyl-dihydropterin diphosphate is the pterin precursor for the biosynthesis of several important cofactors, including tetrahydrofolate, methanopterin and sarcinapterin. This pterin is synthesized from GTP in a pathway that starts with GTP cyclohydrolase I, which converts GTP into 7,8-dihydroneopterin triphosphate. The triphosphate motif is removed by process that is still not completely understood, and the resulting 7,8-dihydro-D-neopterin is converted to 6-hydroxymethyl-7,8-dihydropterin by dihydroneopterin aldolase (FolB). In plants the pterin moiety is formed from GTP in the cytosol.
